RNA degradation - Sphingobacterium oryzagri
KEGG pathway sop03018
Organism: Sphingobacterium oryzagri (Prokaryotes > Bacteria > Bacteroidota > Sphingobacterium)
Genes are placed on KEGG's reference pathway by orthology. The organism may not use every step.
Only part of this genome's gene assignments is listed here.
Class: Genetic Information Processing > Folding, sorting and degradation

The correct processing, quality control and turnover of cellular RNA molecules are critical to many aspects in the expression of genetic information. In eukaryotes, two major pathways of mRNA decay exist and both pathways are initiated by poly(A) shortening of the mRNA. In the 5' to 3' pathway, this is followed by decapping which then permits the 5' to 3' exonucleolytic degradation of transcripts. In the 3' to 5' pathway, the exosome, a large multisubunit complex, plays a key role. The exosome exists in archaeal cells, too. In bacteria, endoribonuclease E, a key enzyme involved in RNA decay and processing, organizes a protein complex called degradosome. RNase E or R interacts with the phosphate-dependent exoribonuclease polynucleotide phosphorylase, DEAD-box helicases, and additional factors in the RNA-degrading complex.

Genes:
pfkA (PQ465_08495): 6-phosphofructokinase 1 [K00850; EC 2.7.1.11]
pfkA (PQ465_19995): 6-phosphofructokinase 1 [K00850; EC 2.7.1.11]
ppk1 (PQ465_08280): polyphosphate kinase [K00937; EC 2.7.4.1]
pnp (PQ465_18050): polyribonucleotide nucleotidyltransferase [K00962; EC 2.7.7.8]
eno (PQ465_15975): enolase 1/2/3 [K01689; EC 4.2.1.11]
rho (PQ465_15655): transcription termination factor Rho [K03628]
PQ465_16930: RecQ family ATP-dependent DNA helicase [K03654; EC 5.6.2.4]
dnaK (PQ465_02730): molecular chaperone DnaK [K04043]
groL (PQ465_01985): chaperonin GroEL [K04077; EC 5.6.1.7]
PQ465_13230: DEAD/DEAH box helicase [K11927; EC 5.6.2.7]
rnr (PQ465_05535): ribonuclease R [K12573; EC 3.1.13.1]
rny (PQ465_15060): ribonucrease Y [K18682; EC 3.1.-.-]
